Pathway: Oxidative phosphorylation - Subtercola endophyticus
KEGG pathway suba00190
Organism: Subtercola endophyticus (Prokaryotes > Bacteria > Actinomycetota > Subtercola)
The steps and any description are KEGG's general ones. This genome's genes are matched to them by orthology.
Class: Metabolism > Energy metabolism

## Reactions
  Succinate + Quinone => Fumarate + Hydroquinone. Quinone + Succinate <=> Hydroquinone + Fumarate (R02164, EC 1.3.5.1). Catalysed by succinate dehydrogenase flavoprotein subunit: sdhA (LQ955_12120), LQ955_19020; succinate dehydrogenase iron-sulfur subunit: LQ955_12125; succinate dehydrogenase cytochrome b subunit: sdhC (LQ955_12110); succinate dehydrogenase membrane anchor subunit: LQ955_12115.

## Other genes on the map
  LQ955_03035: NAD(P)/FAD-dependent oxidoreductase [K03885; EC 1.6.5.9]
  LQ955_06835: Rieske 2Fe-2S domain-containing protein [K03890; EC 7.1.1.8]
  LQ955_06840: ubiquinol-cytochrome c reductase cytochrome b subunit [K03891; EC 7.1.1.8]
  LQ955_06830: c-type cytochrome [K03889; EC 7.1.1.8]
  LQ955_06250: heme o synthase [K02257; EC 2.5.1.141]
  LQ955_06850: cytochrome c oxidase subunit 4 [K27109; EC 7.1.1.9]
  LQ955_06825: heme-copper oxidase subunit III [K02276; EC 7.1.1.9]
  ctaD (LQ955_06855): cytochrome c oxidase subunit I [K02274; EC 7.1.1.9]
  coxB (LQ955_06860): cytochrome c oxidase subunit II [K02275; EC 7.1.1.9]
  LQ955_06260: COX15/CtaA family protein [K02259; EC 1.17.99.9]
  LQ955_08530: cytochrome ubiquinol oxidase subunit I [K00425; EC 7.1.1.7]
  cydB (LQ955_08525): cytochrome d ubiquinol oxidase subunit II [K00426; EC 7.1.1.7]
  atpA (LQ955_04570): F0F1 ATP synthase subunit alpha [K02111; EC 7.1.2.2, 7.2.2.1]
  atpD (LQ955_04580): F0F1 ATP synthase subunit beta [K02112; EC 7.1.2.2, 7.2.2.1]
  LQ955_04575: F0F1 ATP synthase subunit gamma [K02115]
  LQ955_04585: F0F1 ATP synthase subunit epsilon [K02114]
  atpB (LQ955_04550): F0F1 ATP synthase subunit A [K02108]
  LQ955_04560: F0F1 ATP synthase subunit B [K02109]
  atpE (LQ955_04555): F0F1 ATP synthase subunit C [K02110]
  LQ955_19125: inorganic diphosphatase [K01507; EC 3.6.1.1]
  LQ955_01545: RNA degradosome polyphosphate kinase [K00937; EC 2.7.4.1]
  ppk2 (LQ955_17725): polyphosphate kinase 2 [K22468; EC 2.7.4.34]

## Modules complete in this genome
  Succinate dehydrogenase, prokaryotes (M00149)
  Cytochrome bc1 complex respiratory unit (M00151)
  Cytochrome c oxidase, prokaryotes (M00155)
